Organism: Photorhabdus laumondii sub laumondii TTO1, genome GCF_000196155.1 (Gammaproteobacteria); 5 of 5 orthologous groups of one pathway present.

- GcvP1, Glycine cleavage system protein P (pyridoxal-binding), N-terminal domain (COG0403; EC 1.4.4.2): PLU_RS17835 (WP_011147763.1, 958 aa)
  N(6)-[(R)-lipoyl]-L-lysyl-[glycine-cleavage complex H protein] + glycine + H(+) = N(6)-[(R)-S(8)-aminomethyldihydrolipoyl]-L-lysyl-[glycine-cleavage complex H protein] + CO2
- GcvP2, Glycine cleavage system protein P (pyridoxal-binding), C-terminal domain (COG1003; EC 1.4.4.2): PLU_RS17835 (WP_011147763.1, 958 aa)
  N(6)-[(R)-lipoyl]-L-lysyl-[glycine-cleavage complex H protein] + glycine + H(+) = N(6)-[(R)-S(8)-aminomethyldihydrolipoyl]-L-lysyl-[glycine-cleavage complex H protein] + CO2
- GcvT, Glycine cleavage system protein T (aminomethyltransferase) (COG0404; EC 2.1.2.10): PLU_RS17845 (WP_011147765.1, 364 aa)
  N(6)-[(R)-S(8)-aminomethyldihydrolipoyl]-L-lysyl-[protein] + (6S)-5,6,7,8-tetrahydrofolate = N(6)-[(R)-dihydrolipoyl]-L-lysyl-[protein] + (6R)-5,10-methylene-5,6,7,8-tetrahydrofolate + NH4(+)
- GcvH, Glycine cleavage system protein H (lipoate-binding) (COG0509): PLU_RS17840 (WP_011147764.1, 130 aa)
- Lpd, Dihydrolipoyl dehydrogenase (COG1249; EC 1.8.1.4): PLU_RS01825 (WP_109791286.1, 451 aa), PLU_RS17945 (WP_109791775.1, 475 aa), PLU_RS23515 (WP_011148807.1, 465 aa)
  N(6)-[(R)-dihydrolipoyl]-L-lysyl-[protein] + NAD(+) = N(6)-[(R)-lipoyl]-L-lysyl-[protein] + NADH + H(+)

Pathway or system: Glycine cleavage.
